Organism: Pusillimonas minor. Proteins placed by automatic annotation (unreviewed entries).

Member: anhydro-N-acetylmuramic acid kinase (EC 2.7.1.170). Genes: anmK (GTU67_12865, A0A842HUB9)
  1,6-anhydro-N-acetyl-beta-muramate + ATP + H2O = N-acetyl-D-muramate 6-phosphate + ADP + H(+) [RHEA:24952]

Pathway: 1,6-anhydro-N-acetylmuramate degradation (amino-sugar metabolism) in Pusillimonas minor.
